Pyruvate fermentation to lactate in Mariniplasma anaerobium

Class: Fermentation. Proteins placed by automatic annotation (unreviewed entries).

Sub-pathway: (S)-lactate from pyruvate
Step 1 of 1: L-lactate dehydrogenase (EC 1.1.1.27). Genes: ldh2 (MPAN_007900, A0A7U9TGU0)
  (S)-lactate + NAD(+) = pyruvate + NADH + H(+) [RHEA:23444]
